UDP-α-D-glucose biosynthesis I

Organism: Saccharomyces cerevisiae S288C
Source: YeastCyc 27.5
This pathway was predicted computationally in this organism.

Reaction steps:
1. D-glucopyranose 6-phosphate <=> α-D-glucopyranose 1-phosphate (EC 5.4.2.2; PHOSPHOGLUCMUT-RXN)
   enzyme: phosphoglucomutase, encoded by PGM1 (YKL127W); evidence: experimental, PMID 8119301
   enzyme: phosphoglucomutase, encoded by PGM2 (YMR105C); inhibited by Li+; evidence: experimental, PMID 7768805. Note: High concentrations of Mg2+ could protect the enzyme against Li+ inhibition [PMID 11500487]. Mg2+ is an activator of the rabbit enzyme [PMID 623770].
2. H+ + α-D-glucopyranose 1-phosphate + UTP <=> UDP-α-D-glucose + diphosphate (EC 2.7.7.64, 2.7.7.9; GLUC1PURIDYLTRANS-RXN)
   enzyme: UTP glucose-1-phosphate uridylyltransferase, encoded by YHL012W
   enzyme: UDP-glucose pyrophosphorylase, encoded by UGP1 (YKL035W); cofactors: Mg2+; inhibited by CDTA; Km UDP-α-D-glucose 81 µM, diphosphate 95 µM; evidence: experimental, PMID 17010990, 7588797

Genes (4): PGM1, PGM2, YHL012W, UGP1

Identifier: PWY-7343
Synonyms: UDP-D-glucose biosynthesis I
Pathway class: UDP-sugar Biosynthesis
Linked pathways: UDP-α-D-glucose -> protein N-glycosylation (eukaryotic) initial steps
Evidence: computational
